7,8-dihydroneopterin triphosphate biosynthesis in Oceanobacillus profundus

Class: Cofactor biosynthesis. Proteins placed by automatic annotation (unreviewed entries).

Sub-pathway: 7,8-dihydroneopterin triphosphate from GTP
Step 1 of 1: GTP cyclohydrolase I (EC 3.5.4.16). Genes: folE2 (D1B32_22035, A0A417YA53)
  GTP + H2O = 7,8-dihydroneopterin 3'-triphosphate + formate + H(+) [RHEA:17473]
